Carbohydrate-active enzymes of one genome, by CAZy family (locus or protein name [GenBank protein]).
Glycoside Hydrolases (GH) in 20 proteins; GlycosylTransferases (GT) in 36 proteins; Polysaccharide Lyases (PL) in 1 proteins; Carbohydrate Esterases (CE) in 4 proteins; Carbohydrate-Binding Modules (CBM) in 5 proteins

GH3 (1): LG331_07355 (NagZ) [XKG57007.1]
GH13 (3): LG331_12175 [XKG54593.1]; LG331_06265 [XKG56798.1]; LG331_06295 [XKG56804.1]
GH23 (3): LG331_11305 [XKG54427.1]; LG331_10265 [XKG54232.1]; LG331_14715 (MltF) [XKG55067.1]
GH23+CBM50 (1): LG331_07910 [XKG57108.1]
GH32 (1): LG331_06370 [XKG56818.1]
GH73 (1): LG331_00420 (FlgJ) [XKG55714.1]
GH103 (2): LG331_12405 [XKG54637.1]; LG331_06850 (MltB) [XKG56911.1]
GH104 (1): LG331_09155 [XKG54022.1]
GH108 (1): LG331_08165 [XKG57156.1]
GH186 (1): LG331_04290 [XKG56439.1]
GHnc (2): LG331_09825 [XKG54147.1]; LG331_16195 [XKG55345.1]
GT1 (2): LG331_11950 (fragment) [XKG54550.1]; LG331_11955 (fragment) [XKG54551.1]
GT2 (6): LG331_11820 [XKG54525.1]; LG331_13940 [XKG54925.1]; LG331_04285 (MdoH) [XKG56438.1]; LG331_00055 [XKG55651.1]; LG331_02360 [XKG56074.1]; LG331_07055 (PgaC) [XKG56950.1]
GT4 (8): LG331_12620 [XKG54676.1]; LG331_01195 [XKG55861.1]; LG331_04255 [XKG56434.1]; LG331_09495 [XKG57365.1]; LG331_04720 [XKG56519.1]; LG331_00065 [XKG55653.1]; LG331_13185 [XKG54781.1]; LG331_11945 [XKG54549.1]
GT4+GT4+GT4 (1): LG331_11870 [XKG54535.1]
GT9 (3): LG331_00045 (WaaF) [XKG55649.1]; LG331_00075 [XKG55655.1]; LG331_00060 [XKG55652.1]
GT19 (1): LG331_02235 (LpxB) [XKG56049.1]
GT25 (1): LG331_11765 (fragment) [XKG54515.1]
GT28 (1): LG331_11000 (MurG) [XKG54371.1]
GT30 (1): LG331_00085 (WaaA) [XKG55657.1]
GT32 (1): LG331_12260 [XKG54610.1]
GT41+GT56 (1): LG331_15640 [XKG55239.1]
GT51 (3): LG331_03130 [XKG56221.1]; LG331_12750 [XKG57392.1]; LG331_13675 (MtgA) [XKG54873.1]
GT81 (1): LG331_12235 [XKG54605.1]
GT84+GH189+GH94 (1): LG331_13405 [XKG54823.1]
GT107+GT107 (1): LG331_11725 [XKG54509.1]
GT119 (2): LG331_11005 (FtsW) [XKG57375.1]; LG331_06845 (RodA) [XKG56910.1]
GT121 (1): LG331_11935 [XKG57383.1]
PL12 (1): LG331_11845 [XKG54530.1]
CE1 (1): LG331_10385 [XKG54254.1]
CE4 (1): LG331_14315 (PuuE) [XKG54997.1]
CE4+GH153 (1): LG331_07060 (PgaB) [XKG56951.1]
CE11 (1): LG331_10970 (LpxC) [XKG54366.1]
CBM50 (3): LG331_02730 [XKG56146.1]; LG331_11385 [XKG54443.1]; LG331_13825 [XKG54903.1]
CBM50+CBM50 (1): LG331_08930 [XKG57300.1]

Together, these records describe Vreelandella aquamarina ADH2-948.